Arginine and proline metabolism - Mycoplasmopsis gallopavonis
KEGG pathway mgal00330
Organism: Mycoplasmopsis gallopavonis (Prokaryotes > Bacteria > Mycoplasmatota > Mycoplasmopsis)
Genes are placed on KEGG's reference pathway by orthology. The organism may not use every step.
Class: Metabolism > Amino acid metabolism

[Reactions]
N4-Acetylaminobutanal => 4-Acetamidobutanoate. N4-Acetylaminobutanal + NAD+ + H2O <=> 4-Acetamidobutanoate + NADH + H+ (R05050, EC 1.2.1.3). Catalysed by aldehyde dehydrogenase (NAD+): calB (NCTC10186_00559).
4-Aminobutyraldehyde => 4-Aminobutanoate. 4-Aminobutyraldehyde + NADP+ + H2O <=> 4-Aminobutanoate + NADPH + H+ (R01986, EC 1.2.1.3). Catalysed by aldehyde dehydrogenase (NAD+): calB.
4-Aminobutyraldehyde => 4-Aminobutanoate. 4-Aminobutyraldehyde + NAD+ + H2O <=> 4-Aminobutanoate + NADH + H+ (R02549, EC 1.2.1.3). Catalysed by aldehyde dehydrogenase (NAD+): calB.
Peptide => L-Proline. Peptide + H2O <=> L-Proline + Peptide (R00135, EC 3.4.11.5). Catalysed by proline iminopeptidase: pip (NCTC10186_00704).
